humulone biosynthesis

Organism: Sorghum bicolor
Source: SorghumCyc 1.0.1 (computationally predicted pathway/genome database)

Identifier: PWY-5132
Synonyms: Bitter α-acid (humulone) biosynthesis
Pathway class: Terpenophenolics
Part of: bitter acids biosynthesis
Linked pathways: malonyl-CoA -> fatty acid biosynthesis initiation (type II); isovaleryl-CoA -> leucine degradation I
Expected taxonomic range: Cannabaceae
Evidence: computational

Steps:
1. 3 malonyl-CoA + isovaleryl-CoA => phlorisovalerophenone + 3 CO2 + 4 coenzyme A (EC 2.3.1.156; 2.3.1.156-RXN)
   no enzyme is linked to this step in the database
2. phlorisovalerophenone + dimethylallyl-PP => 4-prenylphlorisovalerophenone + diphosphate (EC 2.5.1.-; RXN-7811)
   enzyme: prenyltransferase, encoded by Sb0012s014620.1 (SB0012S014620.1), Sb10g026363.1 (SB10G026363.1), Sb10g020018.1 (SB10G020018.1), Sb10g020014.1 (SB10G020014.1), Sb10g010720.1 (SB10G010720.1), Sb08g019433.1 (SB08G019433.1), Sb08g010830.1 (SB08G010830.1), Sb08g009530.1 (SB08G009530.1), Sb08g009520.1 (SB08G009520.1), Sb08g008675.1 (SB08G008675.1), Sb06g029685.1 (SB06G029685.1), Sb05g008466.1 (SB05G008466.1), Sb05g001630.1 (SB05G001630.1), Sb04g038180.1 (SB04G038180.1), Sb04g027170.1 (SB04G027170.1), Sb04g025460.1 (SB04G025460.1), Sb04g018075.1 (SB04G018075.1), Sb03g043540.1 (SB03G043540.1), Sb03g043530.1 (SB03G043530.1), Sb02g022560.1 (SB02G022560.1), Sb01g045820.1 (SB01G045820.1), Sb01g044560.1 (SB01G044560.1), Sb01g009436.1 (SB01G009436.1)
3. 4-prenylphlorisovalerophenone + dimethylallyl-PP => diprenylphlorisovalerophenone + diphosphate (EC 2.5.1.-; RXN-7810)
   enzyme: prenyltransferase, encoded by Sb0012s014620.1 (SB0012S014620.1), Sb10g026363.1 (SB10G026363.1), Sb10g020018.1 (SB10G020018.1), Sb10g020014.1 (SB10G020014.1), Sb10g010720.1 (SB10G010720.1), Sb08g019433.1 (SB08G019433.1), Sb08g010830.1 (SB08G010830.1), Sb08g009530.1 (SB08G009530.1), Sb08g009520.1 (SB08G009520.1), Sb08g008675.1 (SB08G008675.1), Sb06g029685.1 (SB06G029685.1), Sb05g008466.1 (SB05G008466.1), Sb05g001630.1 (SB05G001630.1), Sb04g038180.1 (SB04G038180.1), Sb04g027170.1 (SB04G027170.1), Sb04g025460.1 (SB04G025460.1), Sb04g018075.1 (SB04G018075.1), Sb03g043540.1 (SB03G043540.1), Sb03g043530.1 (SB03G043530.1), Sb02g022560.1 (SB02G022560.1), Sb01g045820.1 (SB01G045820.1), Sb01g044560.1 (SB01G044560.1), Sb01g009436.1 (SB01G009436.1)
4. diprenylphlorisovalerophenone + O2 => humulone + H2O (EC 1.14.99.M4; RXN-7807)
   no enzyme is linked to this step in the database

Genes (23): Sb0012s014620.1, Sb10g026363.1, Sb10g020018.1, Sb10g020014.1, Sb10g010720.1, Sb08g019433.1, Sb08g010830.1, Sb08g009530.1, Sb08g009520.1, Sb08g008675.1, Sb06g029685.1, Sb05g008466.1, Sb05g001630.1, Sb04g038180.1, Sb04g027170.1, Sb04g025460.1, Sb04g018075.1, Sb03g043540.1, Sb03g043530.1, Sb02g022560.1, Sb01g045820.1, Sb01g044560.1, Sb01g009436.1
